superpathway of pyrimidine ribonucleosides salvage

Organism: Ananas comosus
Source: PineappleCyc enzyme list, placed on PMN pathways by enzyme name (computationally predicted pathway/genome database)

Identifier: PWY-7196
Pathway class: Pyrimidine Nucleotide Salvage
Sub-pathways: CMP phosphorylation; UTP and CTP de novo biosynthesis; pyrimidine nucleobases salvage I; pyrimidine ribonucleosides salvage I; pyrimidine ribonucleosides salvage II
Linked pathways: cytidine -> transport
Evidence in the reference record: computational

Summary (from the reference record of this pathway):
General Background The essential ribonucleoside triphosphates (UTP and CTP) can be synthesized either de novo (see superpathway of pyrimidine ribonucleotides de novo biosynthesis) or by utilizing free pyrimidine bases (uracil and cytosine) or their nucleosides (uridine and cytidine) by importing them from the environment. Both free bases and nucleosides can be imported into the cell by specialized transporters [PMID 8982282, 22616996, 22857534]. On the other hand, nucleotides (which are phosphorylated) can not be imported due to their negative charge, and thus can not be salvaged from the environment. Salvage is very important for many types of organisms and cells. Studies with the plant Arabidopsis thaliana showed that uracil salvage is necessary for early development [PMID 19563437] and that uridine salvage plays a crucial role in photoassimilate allocation and partioning [PMID 21828290]. The inability to salvage uracil caused a light-dependent dramatic pale-green to albino phenotype, dwarfism and the inability to produce viable progeny in loss-of-function mutants [PMID 19563437]. In mammals it is generally accepted that only the liver and kidney maintain de novo pyrimidine and purine synthesis, and supply other tissues and organs, including the brain, with pyrimidine nucleosides (mainly uridine) and purine nucleosides and bases for nucleotide synthesis [PMID 11782482, 15772079, 16769123]. Any of the pyrimidine bases and pyrimidine nucleosides can in theory serve as a total source of pyrimidine for ribonucleoside triphosphates biosynthesis (and subsequently for deoxyribonucleoside triphosphates synthesis). It is well documented that yeast prefer to salvage nucleobases, while animals prefer the salvage of nucleosides. About This Pathway This superpathway combines multiple routes in which some organisms (including bacteria, yeast and plants) can salvage the pyrimidine ribonucleosides cytidine and uridine and convert them to the ribonucleotide UMP, which can serve as a precursor for the synthesis of all other pyrimidine nucleotides. Since most of the salvage enzymes have higher activity with uridine, most of the available cytidine is coverted to uridine by cytidine deaminase, EC 3.5.4.5, cytidine deaminase. Uridine is then converted to UMP in one of two routes. In the first route, this transformation is achieved in a single step by the enzyme uridine kinase (EC 2.7.1.48). In most organisms this enzyme is also active with cytidine, and thus can form CMP as well (although this has not been shown yet for the plant enzymes). In the second route, uridine is first hydrolyzed to the nucleobase uracil by uridine nucleosidase (EC 3.2.2.3), and the nucleobase is phosphoribosylated to UMP by the enzyme uracil phosphoribosyltransferase (EC 2.4.2.9). Mammals have not been included in this superpathway, since they do not have the enzyme uridine nucleosidase and thus can not convert uridine to uracil. They do utilize a nucleoside kinase-based pathway (see pyrimidine nucleobases salvage I).

Reactions in order:
[pyrimidine ribonucleosides salvage II]
1. H+ + H2O + cytidine => uridine + ammonium (EC 3.5.4.5; CYTIDEAM2-RXN)
   no enzyme is linked to this step in the database
2. uridine + H2O => D-ribofuranose + uracil (EC 3.2.2.3; URIDINE-NUCLEOSIDASE-RXN)
   enzyme: uridine nucleosidase, encoded by Aco027155
[pyrimidine nucleobases salvage I]
3. 5-phospho-α-D-ribose 1-diphosphate + uracil => diphosphate + UMP (EC 2.4.2.9; URACIL-PRIBOSYLTRANS-RXN)
   enzyme: uracil phosphoribosyltransferase, encoded by Aco015426, Aco026040, Aco006662, Aco016847, Aco004621, Aco004592
[pyrimidine ribonucleosides salvage I]
4. uridine + ATP => H+ + UMP + ADP (EC 2.7.1.48; URIDINEKIN-RXN)
   enzyme: uridine kinase, encoded by Aco029487, Aco005231, Aco006662, Aco012743, Aco004621, Aco004592, Aco020693, Aco024156
   follows step 1
5. cytidine + ATP => CMP + ADP + H+ (EC 2.7.1.48, 2.7.1.213; CYTIKIN-RXN)
   no enzyme is linked to this step in the database
[UTP and CTP de novo biosynthesis]
6. ATP + UMP => ADP + UDP (EC 2.7.4.22, 2.7.4.14; RXN-12002)
   enzyme: UMP kinase, encoded by Aco014070, Aco019022, Aco004593, Aco017481, Aco025395, Aco023863, Aco007763
7. ATP + UDP => ADP + UTP (EC 2.7.4.6; UDPKIN-RXN)
   no enzyme is linked to this step in the database
8. ATP + UTP + L-glutamine + H2O => 2 H+ + ADP + phosphate + CTP + L-glutamate (EC 6.3.4.2; CTPSYN-RXN)
   enzyme: CTP synthetase, encoded by Aco027182, Aco016592, Aco005497, Aco013728, Aco004365
[CMP phosphorylation]
9. ATP + CMP <=> ADP + CDP (EC 2.7.4.14, 2.7.4.25; RXN-11832)
   enzyme: CMP kinase, encoded by Aco014070, Aco019022, Aco004593, Aco017481, Aco025395
10. ATP + CDP => ADP + CTP (EC 2.7.4.6; CDPKIN-RXN)
   no enzyme is linked to this step in the database

Genes (24): Aco027155, Aco015426, Aco026040, Aco006662, Aco016847, Aco004621, Aco004592, Aco029487, Aco005231, Aco012743, Aco020693, Aco024156, Aco014070, Aco019022, Aco004593, Aco017481, Aco025395, Aco023863, Aco007763, Aco027182, Aco016592, Aco005497, Aco013728, Aco004365
